External stimuli response > pathogen > pattern-triggered immunity (PTI) network > fungal elicitor response > chitin receptor protein kinase (CEBiP)
Marchantia polymorpha, MapMan bin assignment (MapMan store resource 538)

Identifier: 26.9.1.2.2
Parent bin: External stimuli response > pathogen > pattern-triggered immunity (PTI) network > fungal elicitor response

Genes assigned to this bin (1):
- mapoly0010s0214
